L-tryptophan degradation via kynurenine pathway in Flexivirga aerilata

Class: Amino-acid degradation. Proteins placed by automatic annotation (unreviewed entries).

Sub-pathway: L-kynurenine from L-tryptophan
Step 1 of 2: tryptophan 2,3-dioxygenase (EC 1.13.11.11). Genes: kynA (HJ588_13145, A0A849AU10)
  L-tryptophan + O2 = N-formyl-L-kynurenine [RHEA:24536]
